A KEGG organism pathway
Organism: Acidithiobacillus sp. YTS05 (Prokaryotes > Bacteria > other Pseudomonadota > Acidithiobacillus)
The steps and any description are KEGG's general ones. This genome's genes are matched to them by orthology.

[Genes]
* MQE22_02980: RNA pyrophosphohydrolase [K08311; EC 3.6.1.-]
* MQE22_07845: Rne/Rng family ribonuclease [K08300; EC 3.1.26.12]
* eno (MQE22_04770): phosphopyruvate hydratase [K01689; EC 4.2.1.11]
* eno (MQE22_05265): phosphopyruvate hydratase [K01689; EC 4.2.1.11]
* pnp (MQE22_10170): polyribonucleotide nucleotidyltransferase [K00962; EC 2.7.7.8]
* rnr (MQE22_08200): ribonuclease R [K12573; EC 3.1.13.1]
* MQE22_01455: DEAD/DEAH box helicase [K05592; EC 5.6.2.7]
* recQ (MQE22_03660): DNA helicase RecQ [K03654; EC 5.6.2.4]
* rho (MQE22_07560): transcription termination factor Rho [K03628]
* dnaK (MQE22_10395): molecular chaperone DnaK [K04043]
* groL (MQE22_05140): chaperonin GroEL [K04077; EC 5.6.1.7]
* hfq (MQE22_07200): RNA chaperone Hfq [K03666]
* ppk1 (MQE22_05995): polyphosphate kinase 1 [K00937; EC 2.7.4.1]
* ppk2 (MQE22_06295): polyphosphate kinase 2 [K22468; EC 2.7.4.34]
* ppk2 (MQE22_08195): polyphosphate kinase 2 [K22468; EC 2.7.4.34]
* pcnB (MQE22_04225): polynucleotide adenylyltransferase PcnB [K00970; EC 2.7.7.19]

The pathway described above: RNA degradation - Acidithiobacillus sp. YTS05
KEGG pathway aciy03018
Class: Genetic Information Processing > Folding, sorting and degradation
